Organism: Xenopus tropicalis

Ligands in cell-cell communication lists:
- egf: listed by ConnectomeDB2025; inferred from the human pair; PMID 27775700
- gas6: listed by ConnectomeDB2025; inferred from the human pair; PMID 16362042, 25074926, 7854420, 8621659, 8939948
- pros1: listed by ConnectomeDB2025; inferred from the human pair; PMID 29531161
- tulp1: listed by ConnectomeDB2025; inferred from the human pair; PMID 20978472

Receptor: axl